# Aminoacyl-tRNA biosynthesis - Acidovorax sp. JS42
KEGG pathway ajs00970
Organism: Acidovorax sp. JS42 (Prokaryotes > Bacteria > Betaproteobacteria > Acidovorax)
The steps and any description are KEGG's general ones. This genome's genes are matched to them by orthology.
Class: Genetic Information Processing > Translation

Reactions:
  L-Tyrosine => L-Tyrosyl-tRNA(Tyr). ATP + L-Tyrosine + tRNA(Tyr) <=> AMP + Diphosphate + L-Tyrosyl-tRNA(Tyr) (R02918, EC 6.1.1.1). Catalysed by tyrosyl-tRNA synthetase: Ajs_0632.
  L-Alanine => L-Alanyl-tRNA. ATP + L-Alanine + tRNA(Ala) <=> AMP + Diphosphate + L-Alanyl-tRNA (R03038, EC 6.1.1.7). Catalysed by alanyl-tRNA synthetase: Ajs_1979.
  L-Arginine => L-Arginyl-tRNA(Arg). ATP + L-Arginine + tRNA(Arg) <=> AMP + Diphosphate + L-Arginyl-tRNA(Arg) (R03646, EC 6.1.1.19). Catalysed by arginyl-tRNA synthetase: Ajs_0343.
  L-Asparaginyl-tRNA(Asn) => L-Aspartyl-tRNA(Asn). L-Asparaginyl-tRNA(Asn) + L-Glutamate + Orthophosphate + ADP <=> L-Aspartyl-tRNA(Asn) + L-Glutamine + ATP + H2O (R04212, EC 6.3.5.6). Catalysed by aspartyl-tRNA(Asn)/glutamyl-tRNA(Gln) amidotransferase subunit A: Ajs_0237, Ajs_0886, Ajs_2586; aspartyl-tRNA(Asn)/glutamyl-tRNA(Gln) amidotransferase subunit B: Ajs_0236; aspartyl-tRNA(Asn)/glutamyl-tRNA(Gln) amidotransferase subunit C: Ajs_0238.
  L-Cysteine => L-Cysteinyl-tRNA(Cys). ATP + L-Cysteine + tRNA(Cys) <=> AMP + Diphosphate + L-Cysteinyl-tRNA(Cys) (R03650, EC 6.1.1.16). Catalysed by cysteinyl-tRNA synthetase: Ajs_1623.
  L-Glutamine => Glutaminyl-tRNA. ATP + L-Glutamine + tRNA(Gln) <=> AMP + Diphosphate + Glutaminyl-tRNA (R03652, EC 6.1.1.18). Catalysed by glutaminyl-tRNA synthetase: Ajs_1608.
  Glutaminyl-tRNA => L-Glutamyl-tRNA(Gln). Glutaminyl-tRNA + L-Glutamate + Orthophosphate + ADP <=> L-Glutamyl-tRNA(Gln) + L-Glutamine + ATP + H2O (R03905, EC 6.3.5.7). Catalysed by aspartyl-tRNA(Asn)/glutamyl-tRNA(Gln) amidotransferase subunit A: Ajs_0237, Ajs_0886, Ajs_2586; aspartyl-tRNA(Asn)/glutamyl-tRNA(Gln) amidotransferase subunit B: Ajs_0236; aspartyl-tRNA(Asn)/glutamyl-tRNA(Gln) amidotransferase subunit C: Ajs_0238.
  Glycine => Glycyl-tRNA(Gly). ATP + Glycine + tRNA(Gly) <=> AMP + Diphosphate + Glycyl-tRNA(Gly) (R03654, EC 6.1.1.14). Catalysed by glycyl-tRNA synthetase alpha chain: Ajs_0527; glycyl-tRNA synthetase beta chain: Ajs_0528.
  L-Histidine => L-Histidyl-tRNA(His). ATP + L-Histidine + tRNA(His) <=> AMP + Diphosphate + L-Histidyl-tRNA(His) (R03655, EC 6.1.1.21). Catalysed by histidyl-tRNA synthetase: Ajs_1171.
  L-Isoleucine => L-Isoleucyl-tRNA(Ile). ATP + L-Isoleucine + tRNA(Ile) <=> AMP + Diphosphate + L-Isoleucyl-tRNA(Ile) (R03656, EC 6.1.1.5). Catalysed by isoleucyl-tRNA synthetase: Ajs_3399.
  L-Leucine => L-Leucyl-tRNA. ATP + L-Leucine + tRNA(Leu) <=> AMP + Diphosphate + L-Leucyl-tRNA (R03657, EC 6.1.1.4). Catalysed by leucyl-tRNA synthetase: Ajs_3917.
  L-Lysine => L-Lysyl-tRNA. ATP + L-Lysine + tRNA(Lys) <=> AMP + Diphosphate + L-Lysyl-tRNA (R03658, EC 6.1.1.6). Catalysed by lysyl-tRNA synthetase, class II: Ajs_3250.
  L-Methionine => L-Methionyl-tRNA. ATP + L-Methionine + tRNA(Met) <=> AMP + Diphosphate + L-Methionyl-tRNA (R03659, EC 6.1.1.10). Catalysed by methionyl-tRNA synthetase: Ajs_3483.
  L-Methionyl-tRNA + 10-Formyltetrahydrofolate <=> Tetrahydrofolate + N-Formylmethionyl-tRNA (R03940, EC 2.1.2.9). Catalysed by methionyl-tRNA formyltransferase: Ajs_4053.
  L-Phenylalanine => L-Phenylalanyl-tRNA(Phe). ATP + L-Phenylalanine + tRNA(Phe) <=> AMP + Diphosphate + L-Phenylalanyl-tRNA(Phe) (R03660, EC 6.1.1.20). Catalysed by phenylalanyl-tRNA synthetase alpha chain: Ajs_2396; phenylalanyl-tRNA synthetase beta chain: Ajs_2395.
  L-Proline => L-Prolyl-tRNA(Pro). ATP + L-Proline + tRNA(Pro) <=> AMP + Diphosphate + L-Prolyl-tRNA(Pro) (R03661, EC 6.1.1.15). Catalysed by prolyl-tRNA synthetase: Ajs_0846.
  L-Serine => L-Seryl-tRNA(Ser). ATP + L-Serine + tRNA(Ser) <=> AMP + Diphosphate + L-Seryl-tRNA(Ser) (R03662, EC 6.1.1.11). Catalysed by seryl-tRNA synthetase: Ajs_3445.
  L-Threonine => L-Threonyl-tRNA(Thr). ATP + L-Threonine + tRNA(Thr) <=> AMP + Diphosphate + L-Threonyl-tRNA(Thr) (R03663, EC 6.1.1.3). Catalysed by threonyl-tRNA synthetase: Ajs_2400.
  L-Tryptophan => L-Tryptophanyl-tRNA(Trp). ATP + L-Tryptophan + tRNA(Trp) <=> AMP + Diphosphate + L-Tryptophanyl-tRNA(Trp) (R03664, EC 6.1.1.2). Catalysed by tryptophanyl-tRNA synthetase: Ajs_3438.
  L-Valine => L-Valyl-tRNA(Val). ATP + L-Valine + tRNA(Val) <=> AMP + Diphosphate + L-Valyl-tRNA(Val) (R03665, EC 6.1.1.9). Catalysed by valyl-tRNA synthetase: Ajs_2896.
  L-Aspartate => L-Aspartyl-tRNA(Asp). tRNA(Asp) + L-Aspartate + ATP <=> L-Aspartyl-tRNA(Asp) + Diphosphate + AMP (R05577, EC 6.1.1.12). Catalysed by aspartyl-tRNA synthetase: Ajs_0874.
  L-Glutamate => L-Glutamyl-tRNA(Glu). tRNA(Glu) + L-Glutamate + ATP <=> L-Glutamyl-tRNA(Glu) + Diphosphate + AMP (R05578, EC 6.1.1.17). Catalysed by glutamyl-tRNA synthetase: Ajs_2734.
  L-Serine => L-Seryl-tRNA(Sec). ATP + L-Serine + tRNA(Sec) <=> AMP + Diphosphate + L-Seryl-tRNA(Sec) (R08218, EC 6.1.1.11). Catalysed by seryl-tRNA synthetase: Ajs_3445.

Other genes on the map:
  Ajs_R0018: tRNA-Ala [K14218]
  Ajs_R0040: tRNA-Ala [K14218]
  Ajs_R0011: tRNA-Ala [K14218]
  Ajs_R0050: tRNA-Ala [K14218]
  Ajs_R0060: tRNA-Ala [K14218]
  Ajs_R0001: tRNA-Arg [K14219]
  Ajs_R0045: tRNA-Arg [K14219]
  Ajs_R0035: tRNA-Arg [K14219]
  Ajs_R0064: tRNA-Arg [K14219]
  Ajs_R0006: tRNA-Arg [K14219]
  Ajs_R0028: tRNA-Asn [K14220]
  Ajs_R0029: tRNA-Asn [K14220]
  Ajs_R0020: tRNA-Asp [K14221]
  Ajs_R0038: tRNA-Asp [K14221]
  Ajs_R0016: tRNA-Cys [K14222]
  Ajs_R0005: tRNA-Gln [K14223]
  Ajs_R0019: tRNA-Glu [K14224]
  Ajs_R0039: tRNA-Glu [K14224]
  Ajs_R0056: tRNA-Gly [K14225]
  Ajs_R0015: tRNA-Gly [K14225]
  Ajs_R0017: tRNA-Gly [K14225]
  Ajs_R0025: tRNA-Gly [K14225]
  Ajs_R0036: tRNA-His [K14226]
  Ajs_R0010: tRNA-Ile [K14227]
  Ajs_R0061: tRNA-Ile [K14227]
  Ajs_R0051: tRNA-Ile [K14227]
  Ajs_R0014: tRNA-Leu [K14228]
  Ajs_R0007: tRNA-Leu [K14228]
  Ajs_R0033: tRNA-Leu [K14228]
  Ajs_R0034: tRNA-Leu [K14228]
  Ajs_R0043: tRNA-Lys [K14229]
  Ajs_R0023: tRNA-Lys [K14229]
  Ajs_R0046: tRNA-Met [K14230]
  Ajs_R0002: tRNA-Met [K14230]
  Ajs_R0053: tRNA-Phe [K14231]
  Ajs_R0031: tRNA-Pro [K14232]
  Ajs_R0022: tRNA-Pro [K14232]
  Ajs_R0004: tRNA-Pro [K14232]
  Ajs_R0021: tRNA-Ser [K14233]
  Ajs_R0024: tRNA-Ser [K14233]
  Ajs_R0044: tRNA-Ser [K14233]
  Ajs_R0008: tRNA-Ser [K14233]
  Ajs_R0055: tRNA-Thr [K14234]
  Ajs_R0003: tRNA-Thr [K14234]
  Ajs_R0041: tRNA-Thr [K14234]
  Ajs_R0054: tRNA-Trp [K14235]
  Ajs_R0057: tRNA-Tyr [K14236]
  Ajs_R0026: tRNA-Val [K14237]
  Ajs_R0027: tRNA-Val [K14237]
  Ajs_R0037: tRNA-Val [K14237]
  Ajs_R0042: tRNA-Val [K14237]
